Organism: Desulforamulus reducens MI-1. Proteins placed by automatic annotation (unreviewed entries).

Sub-pathway: ppGpp from GTP
Step 1 of 2: GTP diphosphokinase (EC 2.7.6.5). Genes: Dred_0733 (A4J2G9)
  GTP + ATP = guanosine 3'-diphosphate 5'-triphosphate + AMP [RHEA:22088]

Pathway: ppGpp biosynthesis (purine metabolism) in Desulforamulus reducens MI-1.
